GMP biosynthesis in Borreliella afzelii PKo

Class: Purine metabolism. Proteins placed by automatic annotation (unreviewed entries).

Sub-pathway: GMP from XMP (L-Gln route)
Step 1 of 1: GMP synthase (glutamine-hydrolyzing) (EC 6.3.5.2). Genes: guaA (BafPKo_B0018, Q0SL37)
  XMP + L-glutamine + ATP + H2O = GMP + L-glutamate + AMP + diphosphate + 2 H(+) [RHEA:11680]
